Glycerolipid metabolism - Macadamia integrifolia (macadamia nut)
KEGG pathway ming00561
Organism: Macadamia integrifolia (macadamia nut) (Eukaryotes > Plants > Eudicots > Protea family)
Projected from a reference pathway through KEGG orthologs, so not all of it need apply to this organism.
Class: Metabolism > Lipid metabolism

[Triacylglycerol biosynthesis (module M00089, complete in this genome)]
Step 1: sn-Glycerol 3-phosphate => 1-Acyl-sn-glycerol 3-phosphate. sn-Glycerol 3-phosphate + Acyl-CoA <=> 1-Acyl-sn-glycerol 3-phosphate + CoA (R00851, EC 2.3.1.15). Catalysed by glycerol-3-phosphate O-acyltransferase: 122088841; glycerol-3-phosphate O-acyltransferase 3/4: 122060117, 122069784; glycerol-3-phosphate acyltransferase: 122057689, 122059627, 122062654, 122073344, 122078211, 122082515, 122085416, 122086247, 122086398, 122087527.
Step 2: 1-Acyl-sn-glycerol 3-phosphate => Phosphatidate. Phosphatidate + CoA <=> 1-Acyl-sn-glycerol 3-phosphate + Acyl-CoA (R02241, EC 2.3.1.51). Catalysed by 1-acyl-sn-glycerol-3-phosphate acyltransferase: 122069771; lysocardiolipin and lysophospholipid acyltransferase: 122078663; lysophospholipid acyltransferase: 122081990, 122086476; lysophosphatidic acid acyltransferase / lysophosphatidylinositol acyltransferase: 122071663; TAG lipase / steryl ester hydrolase / phospholipase A2 / LPA acyltransferase: 122059481, 122087120, 122091180, 122093322.
Step 3: Phosphatidate => 1,2-Diacyl-sn-glycerol. Phosphatidate + H2O <=> 1,2-Diacyl-sn-glycerol + Orthophosphate (R02239, EC 3.1.3.4). Catalysed by phosphatidate phosphatase LPIN: 122058228, 122086152, 122087640, 122088566; diacylglycerol diphosphate phosphatase / phosphatidate phosphatase: 122078205, 122078640, 122079054, 122079592, 122081171.
Step 4: 1,2-Diacyl-sn-glycerol => Triacylglycerol. Triacylglycerol + CoA <=> 1,2-Diacyl-sn-glycerol + Acyl-CoA (R02251, EC 2.3.1.20). Catalysed by diacylglycerol O-acyltransferase 1: 122061644; diacylglycerol O-acyltransferase 2, plant: 122072874, 122083427, 122083663; diacylglycerol O-acyltransferase 3, plant: 122082592; diacylglycerol/phytol O-acyltransferase: 122079401, 122091286.

[Acylglycerol degradation (module M00098, complete in this genome)]
Step 1: Triacylglycerol => 1,2-Diacyl-sn-glycerol. Triacylglycerol + H2O <=> 1,2-Diacyl-sn-glycerol + Fatty acid (R02250, EC 3.1.1.3). Catalysed by TAG lipase / steryl ester hydrolase / phospholipase A2 / LPA acyltransferase: 122059481, 122087120, 122091180, 122093322.
Step 2: 1,2-Diacyl-sn-glycerol => 1-Acylglycerol. 1,2-Diacyl-sn-glycerol + H2O <=> 1-Acylglycerol + Fatty acid (R02687, EC 3.1.1.3). Catalysed by TAG lipase / steryl ester hydrolase / phospholipase A2 / LPA acyltransferase: 122059481, 122087120, 122091180, 122093322.
Step 3: 1-Acylglycerol => Glycerol. 1-Acylglycerol + H2O <=> Glycerol + Fatty acid (R01351, EC 3.1.1.23). Catalysed by acylglycerol lipase: 122062059, 122063689, 122077353, 122079066.

[Sulfoquinovosyldiacylglycerol (SQDG) biosynthesis, glucose-1P => SQDG (module M01048, complete in this genome)]
Step 1: D-Glucose 1-phosphate => UDP-glucose. UTP + D-Glucose 1-phosphate <=> Diphosphate + UDP-glucose (R00289, EC 2.7.7.9). Catalysed by UTP---glucose-1-phosphate uridylyltransferase: 122087352.
Step 2: UDP-glucose => UDP-6-sulfoquinovose. UDP-glucose + Sulfite <=> UDP-6-sulfoquinovose + H2O (R05775, EC 3.13.1.1). Catalysed by UDP-sulfoquinovose synthase: 122089256.
Step 3: UDP-6-sulfoquinovose + 1,2-Diacyl-sn-glycerol => Sulfoquinovosyldiacylglycerol. UDP-6-sulfoquinovose + 1,2-Diacyl-sn-glycerol <=> Sulfoquinovosyldiacylglycerol + UDP (R06867). Catalysed by sulfoquinovosyltransferase: 122062668, 122087535.

[Further reactions]
- sn-Glycerol 3-phosphate => Glycerol. sn-Glycerol 3-phosphate + H2O <=> Glycerol + Orthophosphate (R00841, EC 3.1.3.21). Catalysed by (DL)-glycerol-3-phosphatase: 122058093, 122076693.
- Glycerol => sn-Glycerol 3-phosphate. ATP + Glycerol <=> ADP + sn-Glycerol 3-phosphate (R00847, EC 2.7.1.30). Catalysed by glycerol kinase: 122066326, 122081341, 122091694.
- 1,2-Diacyl-sn-glycerol => Phosphatidate. ATP + 1,2-Diacyl-sn-glycerol <=> ADP + Phosphatidate (R02240, EC 2.7.1.107). Catalysed by diacylglycerol kinase (ATP): 122071842, 122076909, 122082611, 122086544, 122093523.
- 1,2-Diacyl-3-beta-D-galactosyl-sn-glycerol => Digalactosyl-diacylglycerol. 1,2-Diacyl-3-beta-D-galactosyl-sn-glycerol + UDP-alpha-D-galactose <=> Digalactosyl-diacylglycerol + UDP (R04469, EC 2.4.1.241). Catalysed by digalactosyldiacylglycerol synthase: 122057094, 122068998, 122079674, 122082472.
- Digalactosyl-diacylglycerol => 1,2-Diacyl-3-beta-D-galactosyl-sn-glycerol. Digalactosyl-diacylglycerol + H2O <=> 1,2-Diacyl-3-beta-D-galactosyl-sn-glycerol + D-Galactose (R04470, EC 3.2.1.22). Catalysed by alpha-galactosidase: 122064997, 122069227, 122079295, 122079296.
- 1,2-Diacyl-3-beta-D-galactosyl-sn-glycerol => 1,2-Diacyl-3-O-[beta-D-galactosyl-(1->6)-beta-D-galactosyl]-sn-glycerol. 2 1,2-Diacyl-3-beta-D-galactosyl-sn-glycerol <=> 1,2-Diacyl-3-O-[beta-D-galactosyl-(1->6)-beta-D-galactosyl]-sn-glycerol + 1,2-Diacyl-sn-glycerol (R04472, EC 2.4.1.184). Catalysed by galactolipid galactosyltransferase: 122091517.
- 1,2-Diacyl-sn-glycerol => 1,2-Diacyl-3-beta-D-galactosyl-sn-glycerol. UDP-alpha-D-galactose + 1,2-Diacyl-sn-glycerol <=> UDP + 1,2-Diacyl-3-beta-D-galactosyl-sn-glycerol (R02691, EC 2.4.1.46). Catalysed by 1,2-diacylglycerol 3-beta-galactosyltransferase: 122066766, 122073030, 122082450.
- 1,2-Diacyl-sn-glycerol => Triacylglycerol. Phospholipid + 1,2-Diacyl-sn-glycerol <=> Lysophospholipid + Triacylglycerol (R05333, EC 2.3.1.158). Catalysed by phospholipid:diacylglycerol acyltransferase: 122064870, 122086945.
- D-Glyceraldehyde <=> D-Glycerate. D-Glyceraldehyde + NAD+ + H2O <=> D-Glycerate + NADH + H+ (R01752, EC 1.2.1.3). Catalysed by aldehyde dehydrogenase (NAD+): 122076916, 122078894, 122079037, 122080229, 122083827, 122090817, 122091587, 122091898; aldehyde dehydrogenase family 7 member A1: 122090163.
- D-Glycerate => 3-Phospho-D-glycerate. ATP + D-Glycerate <=> ADP + 3-Phospho-D-glycerate (R01514, EC 2.7.1.31). Catalysed by D-glycerate 3-kinase: 122071157.
- Glycerol <=> D-Glyceraldehyde. Glycerol + NADP+ <=> D-Glyceraldehyde + NADPH + H+ (R01041, EC 1.1.1.2). Catalysed by alcohol dehydrogenase (NADP+): 122057257, 122060951, 122078220, 122079994, 122081706, 122087517.

[Modules complete in this genome]
- Acylglycerol degradation (M00098)
- Triacylglycerol biosynthesis (M00089)
- Sulfoquinovosyldiacylglycerol (SQDG) biosynthesis, glucose-1P => SQDG (M01048)
